MapMan bin: Lipid metabolism > glycerolipid biosynthesis > phosphatidate > lyso-glycerophospholipid acyltransferase
Species: Populus trichocarpa
Database: MapMan bin assignment (PLAZA 5.0)
Identifier: 5.2.1.5
Parent bin: Lipid metabolism > glycerolipid biosynthesis > phosphatidate

Genes assigned to this bin (1):
- LOC7455005 (N-acylphosphatidylethanolamine synthase)
